Propanoate metabolism - Lycorma delicatula (spotted lanternfly)
KEGG pathway lda00640
Organism: Lycorma delicatula (spotted lanternfly) (Eukaryotes > Animals > Insects > other Insecta)
Genes are placed on KEGG's reference pathway by orthology. The organism may not use every step.
Only part of this genome's gene assignments is listed here.
Class: Metabolism > Carbohydrate metabolism

Malonate semialdehyde pathway, propanoyl-CoA => acetyl-CoA (module M00013, partly present):
Step 1: Propanoyl-CoA <=> Propenoyl-CoA. Electron-transferring flavoprotein + Propanoyl-CoA <=> Reduced electron-transferring flavoprotein + Propenoyl-CoA (R04432, EC 1.3.8.1). Catalysed by butyryl-CoA dehydrogenase: Arc42 (142323101), 142334221.
Step 2: Propenoyl-CoA <=> 3-Hydroxypropionyl-CoA. 3-Hydroxypropionyl-CoA <=> Propenoyl-CoA + H2O (R03045, EC 4.2.1.17). Catalysed by enoyl-CoA hydratase: Echs1 (142326285); enoyl-CoA hydratase / long-chain 3-hydroxyacyl-CoA dehydrogenase: Mtpalpha (142319782).
Step 3: 3-Hydroxypropionyl-CoA => 3-Hydroxypropanoate. 3-Hydroxypropanoate + CoA <=> 3-Hydroxypropionyl-CoA + H2O (R03158, EC 3.1.2.4). Catalysed by 3-hydroxyisobutyryl-CoA hydrolase: Hibch (142321568).
Step 4: 3-Hydroxypropanoate <=> 3-Oxopropanoate. Reaction R01608.
Step 5: 3-Oxopropanoate => Acetyl-CoA. 3-Oxopropanoate + CoA + NAD+ <=> Acetyl-CoA + CO2 + NADH + H+ (R00705, EC 1.2.1.18, 1.2.1.27). Catalysed by malonate-semialdehyde dehydrogenase (acetylating) / methylmalonate-semialdehyde dehydrogenase: 142331457. Alternatively: 3-Oxopropanoate + CoA + NADP+ <=> Acetyl-CoA + CO2 + NADPH + H+ (R00706, EC 1.2.1.18). Catalysed by malonate-semialdehyde dehydrogenase (acetylating) / methylmalonate-semialdehyde dehydrogenase: 142331457.

Further reactions:
* Propanoyl-CoA => (S)-Methylmalonyl-CoA. ATP + Propanoyl-CoA + HCO3- <=> ADP + Orthophosphate + (S)-Methylmalonyl-CoA (R01859, EC 6.4.1.3). Catalysed by propionyl-CoA carboxylase alpha subunit: 142318954; propionyl-CoA carboxylase beta subunit: 142321961.
* Propanoyl-CoA <=> Propionyladenylate. Propionyladenylate + CoA <=> AMP + Propanoyl-CoA (R00926, EC 6.2.1.1, 6.2.1.17). Catalysed by acetyl-CoA synthetase: AcCoAS (142329406); propionyl-CoA synthetase: 142328422.
* Propionyladenylate <=> Propanoate. ATP + Propanoate <=> Diphosphate + Propionyladenylate (R01354, EC 6.2.1.1, 6.2.1.17). Catalysed by acetyl-CoA synthetase: AcCoAS; propionyl-CoA synthetase: 142328422.
* Thiamin diphosphate + 2-Oxobutanoate => 2-(alpha-Hydroxypropyl)thiamine diphosphate. 2-Oxobutanoate + Thiamin diphosphate <=> 2-(alpha-Hydroxypropyl)thiamine diphosphate + CO2 (R10996, EC 1.2.4.4). Catalysed by 2-oxoisovalerate dehydrogenase E1 component subunit alpha: BckdhA (142328081); 2-oxoisovalerate dehydrogenase E1 component subunit beta: BckdhB (142329775).
* 2-(alpha-Hydroxypropyl)thiamine diphosphate + Enzyme N6-(lipoyl)lysine <=> Enzyme N6-(S-propyldihydrolipoyl)lysine + Thiamin diphosphate (R10997, EC 1.2.4.4). Catalysed by 2-oxoisovalerate dehydrogenase E1 component subunit alpha: BckdhA; 2-oxoisovalerate dehydrogenase E1 component subunit beta: BckdhB.
* Enzyme N6-(S-propyldihydrolipoyl)lysine => Enzyme N6-(dihydrolipoyl)lysine + Propanoyl-CoA. Propanoyl-CoA + Enzyme N6-(dihydrolipoyl)lysine <=> CoA + Enzyme N6-(S-propyldihydrolipoyl)lysine (R10998, EC 2.3.1.168). Catalysed by 2-oxoisovalerate dehydrogenase E2 component (dihydrolipoyl transacylase): Dbct (142327513).
* Enzyme N6-(dihydrolipoyl)lysine => Enzyme N6-(lipoyl)lysine. Enzyme N6-(dihydrolipoyl)lysine + NAD+ <=> Enzyme N6-(lipoyl)lysine + NADH + H+ (R07618, EC 1.8.1.4). Catalysed by dihydrolipoyl dehydrogenase: 142333441.
* beta-Alanine <=> 3-Oxopropanoate. beta-Alanine + 2-Oxoglutarate <=> 3-Oxopropanoate + L-Glutamate (R00908, EC 2.6.1.19). Catalysed by 4-aminobutyrate aminotransferase / (S)-3-amino-2-methylpropionate transaminase: 142322690, Gabat (142323963).
* Acetyl-CoA => Malonyl-CoA. ATP + Acetyl-CoA + HCO3- <=> ADP + Orthophosphate + Malonyl-CoA (R00742, EC 6.4.1.2). Catalysed by acetyl-CoA carboxylase / biotin carboxylase 1: ACC (142323653).
* Malonyl-CoA => Acetyl-CoA. Malonyl-CoA <=> Acetyl-CoA + CO2 (R00233, EC 4.1.1.9). Catalysed by malonyl-CoA decarboxylase: 142328002.
* (S)-Methylmalonyl-CoA => Propanoyl-CoA. (S)-Methylmalonyl-CoA <=> Propanoyl-CoA + CO2 (R00923, EC 4.1.1.-). Catalysed by ethylmalonyl-CoA/methylmalonyl-CoA decarboxylase: 142331120.
* (S)-Methylmalonate semialdehyde => Propanoyl-CoA. (S)-Methylmalonate semialdehyde + CoA + NAD+ <=> Propanoyl-CoA + CO2 + NADH + H+ (R00935, EC 1.2.1.27). Catalysed by malonate-semialdehyde dehydrogenase (acetylating) / methylmalonate-semialdehyde dehydrogenase: 142331457.
* Succinate <=> Succinyl-CoA. GTP + Succinate + CoA <=> GDP + Orthophosphate + Succinyl-CoA (R00432, EC 6.2.1.4). Catalysed by succinyl-CoA synthetase alpha subunit: Scsalpha1 (142325097); succinyl-CoA synthetase beta subunit: ScsbetaG (142323561), ScsbetaA (142332722).
* 2-Hydroxybutanoic acid <=> 2-Oxobutanoate. 2-Hydroxybutanoic acid + NAD+ <=> 2-Oxobutanoate + NADH + H+ (R01000, EC 1.1.1.27). Catalysed by L-lactate dehydrogenase: Ldh (142329578).
